A KEGG organism pathway
Organism: Dyadobacter sandarakinus (Prokaryotes > Bacteria > Bacteroidota > Dyadobacter)
The steps and any description are KEGG's general ones. This genome's genes are matched to them by orthology.
Only part of this genome's gene assignments is listed here.

Reaction sequence 1:
1. Phosphoenolpyruvate + CO2 => Oxaloacetate. Orthophosphate + Oxaloacetate <=> H2O + Phosphoenolpyruvate + CO2 (R00345, EC 4.1.1.31). Catalysed by phosphoenolpyruvate carboxylase: HWI92_18190.
2. Oxaloacetate => (S)-Malate. (S)-Malate + NAD+ <=> Oxaloacetate + NADH + H+ (R00342, EC 1.1.1.37). Catalysed by malate dehydrogenase: mdh (HWI92_15540).

Reaction sequence 2 (genes listed for only part of it):
1. CO2 + D-Ribulose 1,5-bisphosphate => 3-Phospho-D-glycerate. Reaction R00024.
2. 3-Phospho-D-glycerate => 3-Phospho-D-glyceroyl phosphate. ATP + 3-Phospho-D-glycerate <=> ADP + 3-Phospho-D-glyceroyl phosphate (R01512, EC 2.7.2.3). Catalysed by phosphoglycerate kinase: HWI92_24110.
3. 3-Phospho-D-glyceroyl phosphate => D-Glyceraldehyde 3-phosphate. D-Glyceraldehyde 3-phosphate + Orthophosphate + NAD+ <=> 3-Phospho-D-glyceroyl phosphate + NADH + H+ (R01061, EC 1.2.1.12). Catalysed by glyceraldehyde 3-phosphate dehydrogenase (phosphorylating): gap (HWI92_05775).
4. D-Glyceraldehyde 3-phosphate <=> Glycerone phosphate (R01015, EC 5.3.1.1). Catalysed by triosephosphate isomerase (TIM): HWI92_18835.
5. D-Glyceraldehyde 3-phosphate + Glycerone phosphate => D-Fructose 1,6-bisphosphate. D-Fructose 1,6-bisphosphate <=> Glycerone phosphate + D-Glyceraldehyde 3-phosphate (R01068, EC 4.1.2.13). Catalysed by fructose-bisphosphate aldolase, class II: HWI92_09910, fbaA (HWI92_24175).
6. D-Fructose 1,6-bisphosphate => D-Fructose 6-phosphate. Reaction R00762.
7. D-Fructose 6-phosphate + D-Glyceraldehyde 3-phosphate <=> D-Erythrose 4-phosphate + D-Xylulose 5-phosphate (R01067, EC 2.2.1.1). Catalysed by transketolase: HWI92_12510, HWI92_12530, HWI92_23080, HWI92_23085.
8. D-Erythrose 4-phosphate + Glycerone phosphate => Sedoheptulose 1,7-bisphosphate. Sedoheptulose 1,7-bisphosphate <=> Glycerone phosphate + D-Erythrose 4-phosphate (R01829, EC 4.1.2.13). Catalysed by fructose-bisphosphate aldolase, class II: HWI92_09910, fbaA.
9. From the product of step 7: D-Erythrose 4-phosphate + D-Fructose 6-phosphate => Sedoheptulose 7-phosphate + D-Glyceraldehyde 3-phosphate. Sedoheptulose 7-phosphate + D-Glyceraldehyde 3-phosphate <=> D-Erythrose 4-phosphate + D-Fructose 6-phosphate (R08575, EC 2.2.1.2). Catalysed by transaldolase: tal (HWI92_03660), fsa (HWI92_12800).
10. From the product of step 8: Sedoheptulose 1,7-bisphosphate => Sedoheptulose 7-phosphate. Reaction R01845.
11. Sedoheptulose 7-phosphate + D-Glyceraldehyde 3-phosphate <=> D-Ribose 5-phosphate + D-Xylulose 5-phosphate (R01641, EC 2.2.1.1). Catalysed by transketolase: HWI92_12510, HWI92_12530, HWI92_23080, HWI92_23085.
12. D-Ribose 5-phosphate <=> D-Ribulose 5-phosphate (R01056, EC 5.3.1.6). Catalysed by ribose 5-phosphate isomerase B: HWI92_01340, rpiB (HWI92_13585).
13. From the product of step 11: D-Xylulose 5-phosphate => D-Ribulose 5-phosphate. D-Ribulose 5-phosphate <=> D-Xylulose 5-phosphate (R01529, EC 5.1.3.1). Catalysed by ribulose-phosphate 3-epimerase: HWI92_12490.
14. D-Ribulose 5-phosphate => D-Ribulose 1,5-bisphosphate. Reaction R01523.

Further reactions:
* (S)-Malate <=> Pyruvate + CO2. (S)-Malate + NADP+ <=> Pyruvate + CO2 + NADPH + H+ (R00216, EC 1.1.1.40). Catalysed by malate dehydrogenase (oxaloacetate-decarboxylating)(NADP+): HWI92_01245.

This pathway is Carbon fixation in photosynthetic organisms - Dyadobacter sandarakinus.
KEGG pathway dsn00710
Class: Metabolism > Energy metabolism

Modules complete in this genome:
* CAM (Crassulacean acid metabolism), dark (M00168)
